# Chloroalkane and chloroalkene degradation - Roseibium aggregatum
KEGG pathway ragg00625
Organism: Roseibium aggregatum (Prokaryotes > Bacteria > Alphaproteobacteria > Roseibium)
Derived from the reference map by orthology, which does not show that the pathway is active here.
Class: Metabolism > Xenobiotics biodegradation and metabolism

Reactions:
- Chloroacetaldehyde => Chloroacetic acid. Chloroacetaldehyde + NAD+ + H2O <=> Chloroacetic acid + NADH + H+ (R05286, EC 1.2.1.3). Catalysed by aldehyde dehydrogenase (NAD+): QUB73_11595, QUB73_19415.
- Chloroacetic acid => Glycolate. Chloroacetic acid + H2O <=> Glycolate + Hydrochloric acid (R05287, EC 3.8.1.2, 3.8.1.3). Catalysed by 2-haloacid dehalogenase: QUB73_12200; haloacetate dehalogenase: QUB73_23450.
- trans-3-Chloro-2-propene-1-ol => trans-3-Chloroallyl aldehyde. trans-3-Chloro-2-propene-1-ol + NAD+ <=> trans-3-Chloroallyl aldehyde + NADH + H+ (R05233, EC 1.1.1.1). Catalysed by alcohol dehydrogenase: QUB73_08445; S-(hydroxymethyl)glutathione dehydrogenase / alcohol dehydrogenase: QUB73_16725.
- trans-3-Chloroallyl aldehyde => trans-3-Chloroacrylic acid. trans-3-Chloroallyl aldehyde + H2O <=> trans-3-Chloroacrylic acid + 2 H+ (R05237, EC 1.2.1.3). Catalysed by aldehyde dehydrogenase (NAD+): QUB73_11595, QUB73_19415.
- cis-3-Chloro-2-propene-1-ol => cis-3-Chloroallyl aldehyde. cis-3-Chloro-2-propene-1-ol + NAD+ <=> cis-3-Chloroallyl aldehyde + NADH + H+ (R05234, EC 1.1.1.1). Catalysed by alcohol dehydrogenase: QUB73_08445; S-(hydroxymethyl)glutathione dehydrogenase / alcohol dehydrogenase: QUB73_16725.
- cis-3-Chloroallyl aldehyde => cis-3-Chloroacrylic acid. cis-3-Chloroallyl aldehyde + H2O <=> cis-3-Chloroacrylic acid + 2 H+ (R05238, EC 1.2.1.3). Catalysed by aldehyde dehydrogenase (NAD+): QUB73_11595, QUB73_19415.
